Sulfur metabolism - Enterobacter pasteurii
KEGG pathway ept00920
Organism: Enterobacter pasteurii (Prokaryotes > Bacteria > Enterobacteria > Enterobacter)
Projected from a reference pathway through KEGG orthologs, so not all of it need apply to this organism.
Class: Metabolism > Energy metabolism

Assimilatory sulfate reduction, sulfate => H2S (module M00176, complete in this genome):
(1) Sulfate <=> Adenylyl sulfate. ATP + Sulfate <=> Diphosphate + Adenylyl sulfate (R00529, EC 2.7.7.4). Catalysed by sulfate adenylyltransferase subunit 1: cysN (HWQ17_18220); sulfate adenylyltransferase subunit 2: cysD (HWQ17_18215).
(2) Adenylyl sulfate => 3'-Phosphoadenylyl sulfate. ATP + Adenylyl sulfate <=> ADP + 3'-Phosphoadenylyl sulfate (R00509, EC 2.7.1.25). Catalysed by adenylylsulfate kinase: cysC (HWQ17_18225).
(3) 3'-Phosphoadenylyl sulfate => Sulfite. Thioredoxin + 3'-Phosphoadenylyl sulfate <=> Thioredoxin disulfide + Sulfite + Adenosine 3',5'-bisphosphate (R02021, EC 1.8.4.8). Catalysed by phosphoadenosine phosphosulfate reductase: cysH (HWQ17_18200).
(4) Sulfite <=> Hydrogen sulfide. Hydrogen sulfide + 3 NADP+ + 3 H2O <=> Sulfite + 3 NADPH + 3 H+ (R00858, EC 1.8.1.2). Catalysed by sulfite reductase (NADPH) flavoprotein alpha-component: cysJ (HWQ17_18190); sulfite reductase (NADPH) hemoprotein beta-component: cysI (HWQ17_18195).

Cysteine biosynthesis, serine => cysteine (module M00021, complete in this genome):
(1) L-Serine => O-Acetyl-L-serine. L-Serine + Acetyl-CoA <=> O-Acetyl-L-serine + CoA (R00586, EC 2.3.1.30). Catalysed by serine O-acetyltransferase: cysE (HWQ17_12310), HWQ17_21310.
(2) O-Acetyl-L-serine + Hydrogen sulfide => L-Cysteine. O-Acetyl-L-serine + Hydrogen sulfide <=> L-Cysteine + Acetate (R00897, EC 2.5.1.47). Catalysed by cysteine synthase: cysK (HWQ17_19940).

Further reactions:
3'-Phosphoadenylyl sulfate => Adenylyl sulfate. 3'-Phosphoadenylyl sulfate + H2O <=> Adenylyl sulfate + Orthophosphate (R00508, EC 3.1.3.7). Catalysed by 3'(2'), 5'-bisphosphate nucleotidase: cysQ (HWQ17_10240).
O-Succinyl-L-homoserine + Hydrogen sulfide => Succinate + L-Homocysteine. O-Succinyl-L-homoserine + Hydrogen sulfide <=> L-Homocysteine + Succinate (R01288, EC 2.5.1.48). Catalysed by cystathionine gamma-synthase: metB (HWQ17_13960).
Dimethyl sulfoxide => Dimethyl sulfide. Dimethyl sulfide + Menaquinone + H2O <=> Dimethyl sulfoxide + Menaquinol (R09501, EC 1.8.5.3). Catalysed by anaerobic dimethyl sulfoxide reductase subunit A: dmsA (HWQ17_05175); anaerobic dimethyl sulfoxide reductase subunit B: dmsB (HWQ17_02655), dmsB (HWQ17_05170); anaerobic dimethyl sulfoxide reductase subunit C: HWQ17_05165.
Thiosulfate => Sulfite. Thiosulfate + Cyanide ion <=> Sulfite + Thiocyanate (R01931, EC 2.8.1.1). Catalysed by thiosulfate/3-mercaptopyruvate sulfurtransferase: sseA (HWQ17_19450); thiosulfate sulfurtransferase: glpE (HWQ17_14935).
L-Homoserine => O-Succinyl-L-homoserine. Succinyl-CoA + L-Homoserine <=> CoA + O-Succinyl-L-homoserine (R01777, EC 2.3.1.46). Catalysed by homoserine O-succinyltransferase/O-acetyltransferase: metA (HWQ17_11730).
Taurine => Sulfite. Taurine + 2-Oxoglutarate + Oxygen <=> Sulfite + Aminoacetaldehyde + Succinate + CO2 (R05320, EC 1.14.11.17). Catalysed by taurine dioxygenase: tauD (HWQ17_07940).
Alkanesulfonate => Sulfite. Alkanesulfonate + Reduced FMN + Oxygen <=> Aldehyde + FMN + Sulfite + H2O (R07210, EC 1.14.14.5). Catalysed by FMN reductase: ssuE (HWQ17_04980); alkanesulfonate monooxygenase: ssuD (HWQ17_04990).
Methanesulfonic acid => Sulfite. Methanesulfonic acid + Reduced FMN + Oxygen <=> FMN + Sulfite + H2O + Formaldehyde (R10206, EC 1.14.14.34, 1.14.14.5). Catalysed by FMN reductase: ssuE; alkanesulfonate monooxygenase: ssuD.

Other genes on the map:
HWQ17_19895: sulfate ABC transporter substrate-binding protein [K02048]
HWQ17_13855: sulfate ABC transporter substrate-binding protein [K23163]
cysT (HWQ17_19900): sulfate/thiosulfate ABC transporter permease CysT [K02046]
cysW (HWQ17_19905): sulfate/thiosulfate ABC transporter permease CysW [K02047]
cysA (HWQ17_19910): sulfate/thiosulfate ABC transporter ATP-binding protein CysA [K02045; EC 7.3.2.3]
tauA (HWQ17_07955): taurine ABC transporter substrate-binding protein [K15551]
tauC (HWQ17_07945): taurine ABC transporter permease TauC [K15552]
tauB (HWQ17_07950): taurine ABC transporter ATP-binding subunit [K10831; EC 7.6.2.7]
HWQ17_04985: sulfonate ABC transporter substrate-binding protein [K15553]
ssuC (HWQ17_04995): aliphatic sulfonate ABC transporter permease SsuC [K15554]
ssuB (HWQ17_05000): aliphatic sulfonates ABC transporter ATP-binding protein [K15555; EC 7.6.2.14]

Modules complete in this genome:
Cysteine biosynthesis, serine => cysteine (M00021)
Assimilatory sulfate reduction, sulfate => H2S (M00176)
